MapMan bin: Protein modification > phosphorylation > AGC protein kinase superfamily > protein kinase (AGC-VIII)
Species: Petunia axillaris
Database: MapMan bin assignment (PLAZA 5.0)
Identifier: 18.4.6.5
Parent bin: Protein modification > phosphorylation > AGC protein kinase superfamily

Genes assigned to this bin (18):
Peaxi162Scf00333g00017 Peaxi162Scf00114g00212 Peaxi162Scf00129g01645 Peaxi162Scf00139g01117 Peaxi162Scf01049g00047 Peaxi162Scf00054g01111 Peaxi162Scf00811g00334 Peaxi162Scf01284g00016 Peaxi162Scf00452g00017 Peaxi162Scf00103g00519 Peaxi162Scf00290g00046 Peaxi162Scf00163g00051 Peaxi162Scf00080g01215 Peaxi162Scf00560g00730 Peaxi162Scf00984g00249 Peaxi162Scf00616g00630 Peaxi162Scf00006g00206 Peaxi162Scf00111g00062
